Glycine biosynthesis in Moheibacter sediminis

Class: Amino-acid biosynthesis. Proteins placed by automatic annotation (unreviewed entries).

Sub-pathway: glycine from L-serine
Step 1 of 1: glycine hydroxymethyltransferase (EC 2.1.2.1). Genes: glyA (SAMN06296427_10624, A0A1W2BBH2)
  (6R)-5,10-methylene-5,6,7,8-tetrahydrofolate + glycine + H2O = (6S)-5,6,7,8-tetrahydrofolate + L-serine [RHEA:15481]
